Organism: Tetraodon nigroviridis. Proteins placed by automatic annotation (unreviewed entries).

Sub-pathway: dUMP from dCTP (dUTP route)
Step 2 of 2: dUTP diphosphatase (EC 3.6.1.23). Genes: ENSTNIG00000009529.1 (H3CVW8)
  dUTP + H2O = dUMP + diphosphate + H(+) [RHEA:10248]

Pathway: dUMP biosynthesis (pyrimidine metabolism) in Tetraodon nigroviridis.
